# Other types of O-glycan biosynthesis - Streptomyces coeruleorubidus
KEGG pathway scoe00514
Organism: Streptomyces coeruleorubidus (Prokaryotes > Bacteria > Actinomycetota > Streptomyces)
Projected from a reference pathway through KEGG orthologs, so not all of it need apply to this organism.
Class: Metabolism > Glycan biosynthesis and metabolism

O-linked glycosylation is the attachment of monosaccharides to the hydroxyl groups of amino acids, mostly serine and threonine, and is found in eukaryotes, archaea and bacteria. O-glycans exhibit diverse types of modifications where the innermost monosaccharide is N-acetylgalactosamine (map00512), mannose in mammals (map00515), and others (this map) including N-acetylglucosamine, fucose, glucose, galactose, mannose in yeast and arabinose in plants.

Reactions:
* Dolichyl phosphate D-mannose + [Protein]-L-serine <=> Dolichyl phosphate + G13027 (R07620, EC 2.4.1.109). Catalysed by dolichyl-phosphate-mannose-protein mannosyltransferase: CP976_18440.
